Streptococcus suis CS100322
===========================

Carbohydrate-active enzymes of this genome, by CAZy family (locus or protein name [GenBank protein]).
Taxonomy ID: 1307
Lineage: cellular organisms; Bacteria; Bacillati; Bacillota; Bacilli; Lactobacillales; Streptococcaceae; Streptococcus
Glycoside Hydrolases (GH) in 39 proteins; GlycosylTransferases (GT) in 28 proteins; Polysaccharide Lyases (PL) in 2 proteins; Carbohydrate Esterases (CE) in 2 proteins; Carbohydrate-Binding Modules (CBM) in 11 proteins

GH1
  CR541_05255 (LacG) [AUW23933.1]
  CR541_01045 [AUW23180.1]
  CR541_07415 [AUW24333.1]
GH2
  CR541_05815 [AUW24036.1]
GH3
  CR541_05775 [AUW24028.1]
  CR541_10550 [AUW24926.1]
  CR541_05780 [AUW24029.1]
  CR541_10560 [AUW24928.1]
GH4
  CR541_10220 [AUW24865.1]
GH13
  CR541_01240 (TreC) [AUW23216.1]
  CR541_07725 [AUW24393.1]
  CR541_07730 (GtfA) [AUW24394.1]
GH16+GH20
  CR541_03820 [AUW23674.1]
GH20
  CR541_09435 [AUW24716.1]
GH23
  CR541_04840 [AUW23856.1]
GH25
  CR541_02650 [AUW23464.1]
GH31
  CR541_06830 [AUW24228.1]
  CR541_06825 [AUW24227.1]
GH32
  CR541_08990 [AUW24635.1]
  CR541_06625 [AUW24189.1]
GH35
  CR541_02285 [AUW23397.1]
GH36
  CR541_00995 [AUW23171.1]
  CR541_07750 [AUW24398.1]
GH38
  CR541_09445 [AUW24718.1]
GH73
  CR541_06415 (fragment) [AUW24148.1]
GH77
  CR541_01975 (MalQ) [AUW23349.1]
  CR541_10485 (MalQ) [AUW24913.1]
GH85+CBM32
  CR541_09460 [AUW24721.1]
GH88
  CR541_06070 [AUW24084.1]
GH92
  CR541_09455 [AUW24720.1]
GH125
  CR541_09450 [AUW24719.1]
GH136
  CR541_01170 [AUW23203.1]
GH170
  CR541_10210 [AUW24864.1]
  CR541_09510 [AUW24731.1]
GH185
  CR541_01165 [AUW23202.1]
GT2
  CR541_09300 [AUW24692.1]
  CR541_06400 [AUW24145.1]
  CR541_02890 [AUW23507.1]
  CR541_06350 [AUW24136.1]
  CR541_02895 [AUW23508.1]
  CR541_06365 [AUW24139.1]
  CR541_01705 (fragment) [AUW24977.1]
  CR541_05120 [AUW23910.1]
  CR541_10545 [AUW24925.1]
GT4
  CR541_06405 [AUW24146.1]
  CR541_06360 [AUW24138.1]
  CR541_06355 [AUW24137.1]
  CR541_06780 [AUW24218.1]
  CR541_02870 [AUW23505.1]
  CR541_06785 [AUW24219.1]
GT5
  CR541_05165 [AUW23919.1]
GT8
  CR541_06370 [AUW24140.1]
GT28
  CR541_02425 [AUW23424.1]
GT35
  CR541_07190 [AUW24290.1]
  CR541_01980 [AUW23350.1]
GT51
  CR541_09785 [AUW24784.1]
  CR541_00770 [AUW23128.1]
  CR541_02060 [AUW23366.1]
GT100
  CR541_02920 [AUW23513.1]
GT119
  CR541_02665 [AUW23467.1]
  CR541_07525 [AUW24354.1]
GTnc
  CR541_06340 [AUW24134.1]
  CR541_02880 [AUW24982.1]
PL8
  CR541_06040 (fragment) [AUW24078.1]
CE4
  CR541_08135 [AUW24470.1]
CE9
  CR541_06265 (NagA) [AUW24120.1]
CBM32
  CR541_10345 [AUW24888.1]
CBM41+CBM41+GH13+CBM41+CBM41+CBM48+GH13
  CR541_10155 [AUW25021.1]
CBM48+GH13
  CR541_05170 [AUW23920.1]
CBM50
  CR541_10665 [AUW24949.1]
  CR541_01235 [AUW24973.1]
  CR541_03280 [AUW23581.1]
CBM68+CBM48+GH13
  CR541_10515 (PulA) [AUW24919.1]
CBM70+PL8
  CR541_06045 (fragment) [AUW24079.1]